# Quorum sensing - Frondihabitans sp. PAMC 28766
KEGG pathway frp02024
Organism: Frondihabitans sp. PAMC 28766 (Prokaryotes > Bacteria > Actinomycetota > Frondihabitans)
Genes are placed on KEGG's reference pathway by orthology. The organism may not use every step.
Class: Cellular Processes > Cellular community - prokaryotes

Quorum sensing (QS) is a regulatory system that allows bacteria to share information about cell density and adjust gene expression accordingly. All QS bacteria produce and release chemical signal molecules called autoinducers (AIs) that increase in concentration as a function of cell density. The most commonly studied AIs belong to one of the following three categories: acylated homoserine lactones, also referred to as AI-1, used by Gram-negative bacteria; peptide signals, used by Gram-positive bacteria; and AI-2, used by both Gram-negative and Gram-positive bacteria. QS can be divided into at least 4 steps: production of AIs by the bacterial cell; release of AIs, either actively or passively, into the surrounding environment; recognition of AIs by specific receptors; and leading to changes in gene regulation once they exceed a threshold concentration. The processes controlled by QS include virulence, competence, conjugation, antibiotic production, motility, sporulation, and biofilm formation.

## Interactions and regulation (reference wiring, genes placed by orthology)
- Key: -> activation, -| inhibition, => induced expression, =| repressed expression, --- binding, -+- dissociation, ..> indirect effect, -/- lost interaction, ... state change.
- AX769_03250 [luxS] is linked to R-THMF (relation type not given)
- Succinate semialdehyde -| AX769_07330 [blcR]

## Genes
- AX769_03250: S-ribosylhomocysteine lyase [K07173; EC 4.4.1.21]
- AX769_12910: anthranilate synthase [K01657; EC 4.1.3.27]
- AX769_11890: phospho-2-dehydro-3-deoxyheptonate aldolase [K01626; EC 2.5.1.54]
- AX769_15030: hypothetical protein [K20261; EC 3.3.2.15]
- AX769_03515: two-component system response regulator [K07667]
- AX769_01065: two-component system response regulator [K07667]
- AX769_13600: glutamate decarboxylase [K01580; EC 4.1.1.15]
- AX769_16690: glutamate decarboxylase [K01580; EC 4.1.1.15]
- AX769_22675: glutamate decarboxylase [K01580; EC 4.1.1.15]
- AX769_22670: amino acid transporter [K20265]
- AX769_21970: hypothetical protein [K07344]
- AX769_22520: hypothetical protein [K07344]
- AX769_06470: ABC transporter substrate-binding protein [K02055]
- AX769_06475: ABC transporter permease [K02054]
- AX769_07220: hypothetical protein [K01999]
- AX769_07225: hypothetical protein [K01997]
- AX769_07230: hypothetical protein [K01998]
- AX769_07235: hypothetical protein [K01998]
- AX769_07240: hypothetical protein [K01995]
- AX769_07245: hypothetical protein [K01996]
- AX769_07250: hypothetical protein [K01996]
- AX769_07330: hypothetical protein [K20539]
- AX769_08325: hypothetical protein [K20276]
- AX769_18605: hypothetical protein [K20276]
- AX769_00905: hypothetical protein [K20276]
- AX769_01200: hypothetical protein [K20276]
- AX769_00335: hypothetical protein [K20276]
- AX769_14000: hypothetical protein [K20276]
- AX769_14630: hypothetical protein [K20276]
- AX769_11580: long-chain fatty acid--CoA ligase [K01897; EC 6.2.1.3]
- AX769_11875: hypothetical protein [K01897; EC 6.2.1.3]
- AX769_07285: hypothetical protein [K01897; EC 6.2.1.3]
- AX769_08015: long-chain fatty acid--CoA ligase [K01897; EC 6.2.1.3]
- AX769_13455: hypothetical protein [K01218; EC 3.2.1.78]
- AX769_18420: bifunctional diaminohydroxyphosphoribosylaminopyrimidine deaminase/5-amino-6-(5-phosphoribosylamino)uracil reductase [K11752; EC 3.5.4.26, 1.1.1.193]
- AX769_14885: peptide ABC transporter substrate-binding protein [K02035]
- AX769_01830: peptide ABC transporter substrate-binding protein [K02035]
- AX769_10100: ABC transporter substrate-binding protein [K02035]
- AX769_10125: peptide ABC transporter substrate-binding protein [K02035]
- AX769_08425: peptide ABC transporter substrate-binding protein [K02035]
- AX769_09055: hypothetical protein [K02035]
- AX769_15925: peptide ABC transporter substrate-binding protein [K02035]
- AX769_16160: hypothetical protein [K02035]
- AX769_16250: peptide ABC transporter [K02035]
- AX769_17325: peptide ABC transporter substrate-binding protein [K02035]
- AX769_17775: hypothetical protein [K02035]
- AX769_19410: peptide ABC transporter substrate-binding protein [K02035]
- AX769_20305: hypothetical protein [K02035]
- AX769_14890: ABC transporter permease [K02033]
- AX769_01825: diguanylate cyclase [K02033]
- AX769_10120: ABC transporter permease [K02033]
- AX769_09060: ABC transporter permease [K02033]
- AX769_15920: peptide ABC transporter permease [K02033]
- AX769_16155: ABC transporter permease [K02033]
- AX769_16245: peptide ABC transporter permease [K02033]
- AX769_17765: ABC transporter permease [K02033]
- AX769_20300: ABC transporter permease [K02033]
- AX769_19420: peptide ABC transporter [K02033]
- AX769_14895: peptide ABC transporter permease [K02034]
- AX769_01820: peptide ABC transporter permease [K02034]
- AX769_10115: peptide ABC transporter permease [K02034]
- AX769_15915: peptide ABC transporter permease [K02034]
- AX769_16150: peptide ABC transporter permease [K02034]
- AX769_16240: peptide ABC transporter permease [K02034]
- AX769_17760: nickel ABC transporter permease [K02034]
- AX769_19415: peptide ABC transporter [K02034]
- AX769_20295: peptide ABC transporter permease [K02034]
- AX769_08435: ABC transporter [K02031]
- AX769_10090: peptide ABC transporter permease [K02034]
- AX769_14900: ABC transporter ATP-binding protein [K02031]
- AX769_01815: glutathione ABC transporter ATP-binding protein [K02031]
- AX769_14070: hypothetical protein [K02031]
- AX769_10095: glutathione ABC transporter ATP-binding protein [K02031]
- AX769_10110: ABC transporter ATP-binding protein [K02031]
- AX769_09065: peptide ABC transporter ATP-binding protein [K02031]
- AX769_15910: glutathione ABC transporter ATP-binding protein [K02031]
- AX769_16145: hypothetical protein [K02031]
- AX769_16235: ABC transporter ATP-binding protein [K02031]
- AX769_17755: methionine ABC transporter ATP-binding protein [K02031]
- AX769_19405: peptide ABC transporter ATP-binding protein [K02031]
- AX769_17750: ABC transporter ATP-binding protein [K02032]
- AX769_04180: preprotein translocase YidC [K03217]
- AX769_18795: preprotein translocase subunit SecE [K03073]
- AX769_12760: preprotein translocase subunit SecG [K03075]
- AX769_06115: preprotein translocase subunit SecY [K03076]
- AX769_13160: hypothetical protein [K03210]
- AX769_17925: preprotein translocase subunit SecA [K03070; EC 7.4.2.8]
- AX769_15460: signal recognition particle-docking protein FtsY [K03110]
- AX769_15455: signal recognition particle [K03106; EC 3.6.5.4]
- AX769_16060: phospholipase C, phosphocholine-specific [K01114; EC 3.1.4.3]
